RNA processing > organelle machinery > pre-mRNA splicing > plastidial RNA splicing > splicing factor (OTP70)
Petunia axillaris, MapMan bin assignment (PLAZA 5.0)

Identifier: 16.11.4.1.5
Parent bin: RNA processing > organelle machinery > pre-mRNA splicing > plastidial RNA splicing

Genes assigned to this bin (1):
- Peaxi162Scf01013g00022
